# Inositol phosphate metabolism - Candidatus Korarchaeum cryptofilum
KEGG pathway kcr00562
Organism: Candidatus Korarchaeum cryptofilum (Prokaryotes > Archaea > Thermoproteota > Korarchaeum)
Projected from a reference pathway through KEGG orthologs, so not all of it need apply to this organism.
Only part of this genome's gene assignments is listed here.
Class: Metabolism > Carbohydrate metabolism

[Reactions]
  1D-myo-Inositol 3-phosphate => myo-Inositol. 1D-myo-Inositol 3-phosphate + H2O <=> myo-Inositol + Orthophosphate (R01187, EC 3.1.3.25). Catalysed by myo-inositol-1(or 4)-monophosphatase: Kcr_0010.
  Inositol 1-phosphate => myo-Inositol. Inositol 1-phosphate + H2O <=> myo-Inositol + Orthophosphate (R01185, EC 3.1.3.25). Catalysed by myo-inositol-1(or 4)-monophosphatase: Kcr_0010.
  3-Oxopropanoate => Acetyl-CoA. 3-Oxopropanoate + CoA + NAD+ <=> Acetyl-CoA + CO2 + NADH + H+ (R00705, EC 1.2.1.18, 1.2.1.27). Catalysed by malonate-semialdehyde dehydrogenase (acetylating) / methylmalonate-semialdehyde dehydrogenase: Kcr_0497.
  3-Oxopropanoate => Acetyl-CoA. 3-Oxopropanoate + CoA + NADP+ <=> Acetyl-CoA + CO2 + NADPH + H+ (R00706, EC 1.2.1.18). Catalysed by malonate-semialdehyde dehydrogenase (acetylating) / methylmalonate-semialdehyde dehydrogenase: Kcr_0497.
  Glycerone phosphate => D-Glyceraldehyde 3-phosphate. D-Glyceraldehyde 3-phosphate <=> Glycerone phosphate (R01015, EC 5.3.1.1). Catalysed by triosephosphate isomerase (TIM): Kcr_1468.
  1D-myo-Inositol 3-phosphate => CDP-1L-myo-inositol. CTP + 1D-myo-Inositol 3-phosphate <=> Diphosphate + CDP-1L-myo-inositol (R09669, EC 2.7.7.74). Catalysed by 1L-myo-inositol 1-phosphate cytidylyltransferase / CDP-L-myo-inositol myo-inositolphosphotransferase: Kcr_0184.
  CDP-1L-myo-inositol + 1D-myo-Inositol 3-phosphate => Bis(1L-myo-inositol)-3,1'-phosphate 1-phosphate. CDP-1L-myo-inositol + 1D-myo-Inositol 3-phosphate <=> CMP + Bis(1L-myo-inositol)-3,1'-phosphate 1-phosphate (R09670, EC 2.7.8.34). Catalysed by 1L-myo-inositol 1-phosphate cytidylyltransferase / CDP-L-myo-inositol myo-inositolphosphotransferase: Kcr_0184.
  myo-Inositol 4-phosphate => myo-Inositol. myo-Inositol 4-phosphate + H2O <=> myo-Inositol + Orthophosphate (R01186, EC 3.1.3.25). Catalysed by myo-inositol-1(or 4)-monophosphatase: Kcr_0010.
  D-Glucose 6-phosphate <=> 1D-myo-Inositol 3-phosphate (R07324, EC 5.5.1.4). Catalysed by myo-inositol-1-phosphate synthase: Kcr_0648, Kcr_1066.
